# Chromatin organisation > post-translational histone modification > histone lysine methylation > class-III histone methyltransferase (Trithorax)

Organism: Setaria viridis
Source: MapMan bin assignment (PLAZA 5.0)

Genes assigned to this bin (8):
LOC117843781, LOC117860881, LOC117857509, Sevir.3G412900, LOC117856238, LOC117864251, LOC117840423, LOC117836452

Identifier: 12.3.3.4
Parent bin: Chromatin organisation > post-translational histone modification > histone lysine methylation
